XMP biosynthesis via de novo pathway in Paxillus rubicundulus Ve08.2h10

Class: Purine metabolism. Proteins placed by automatic annotation (unreviewed entries).

Sub-pathway: XMP from IMP
Step 1 of 1: IMP dehydrogenase (EC 1.1.1.205). Genes: PAXRUDRAFT_828277 (A0A0D0DAK0)
  IMP + NAD(+) + H2O = XMP + NADH + H(+) [RHEA:11708]
